Protein modification > lipidation > Cys-linked prenylation > type-I protein prenyltransferase heterodimer > subunit beta
Lolium perenne, MapMan bin assignment (PLAZA 5.0)

Identifier: 18.3.2.1.2
Parent bin: Protein modification > lipidation > Cys-linked prenylation > type-I protein prenyltransferase heterodimer

Genes assigned to this bin (2):
- V3.Lp_chr3_0G17462
- V3.Lp_chr3_0G3780
